Eremothecium cymbalariae DBVPG#7215

Carbohydrate-active enzymes of this genome, by CAZy family (locus or protein name [GenBank protein]).
Taxonomy ID: 931890
Lineage: cellular organisms; Eukaryota; Opisthokonta; Fungi; Dikarya; Ascomycota; saccharomyceta; Saccharomycotina; Saccharomycetes; Saccharomycetales; Saccharomycetaceae; Eremothecium; Eremothecium cymbalariae
Glycoside Hydrolases (GH) in 45 proteins; GlycosylTransferases (GT) in 52 proteins; Carbohydrate Esterases (CE) in 1 proteins; Carbohydrate-Binding Modules (CBM) in 9 proteins

GH5 (4): Ecym_1266 [AET37508.1]; Ecym_3088 [AET38598.1]; Ecym_5128 [AET39907.1]; Ecym_5578 [AET40316.1]
GH13+GH133 (1): Ecym_2815 [AET38511.1]
GH15 (1): Ecym_3314 [AET38805.1]
GH16 (2): Ecym_1220 [AET37467.1]; Ecym_5432 [AET40185.1]
GH17 (3): Ecym_5657 [AET40390.1]; Ecym_5668 [AET40400.1]; Ecym_6110 [AET40504.1]
GH18 (1): Ecym_4512 [AET39549.1]
GH18+CBM19 (1): Ecym_3107 [AET38615.1]
GH28 (1): Ecym_5224 [AET39992.1]
GH31 (1): Ecym_3060 [AET38572.1]
GH32 (1): Ecym_1473 [AET37699.1]
GH37 (1): Ecym_5297 [AET40059.1]
GH38 (1): Ecym_3349 [AET38837.1]
GH47 (2): Ecym_1503 [AET37727.1]; Ecym_5170 [AET39944.1]
GH63 (1): Ecym_1427 [AET37655.1]
GH65 (1): Ecym_7120 [AET40970.1]
GH72 (3): Ecym_2035 [AET37793.1]; Ecym_6238 [AET40620.1]; Ecym_8355 [AET41628.1]
GH72+CBM43 (3): Ecym_5665 [AET40398.1]; Ecym_5666 [AET40399.1]; Ecym_6155 [AET40545.1]
GH76 (2): Ecym_1474 [AET37700.1]; Ecym_4577 [AET39610.1]
GH81 (2): Ecym_2674 [AET38384.1]; Ecym_4220 [AET39287.1]
GH85 (1): Ecym_2778 [AET38477.1]
GH92 (1): Ecym_5080 [AET39870.1]
GH125 (1): Ecym_3142 [AET38645.1]
GH132 (4): Ecym_1495 [AET37719.1]; Ecym_2707 [AET38414.1]; Ecym_5229 [AET39997.1]; Ecym_5399 [AET40154.1]
GHnc (3): Ecym_1031 [AET37289.1]; Ecym_2132 [AET37884.1]; Ecym_7423 [AET41246.1]
GT1 (3): Ecym_1074 (fragment) [AET37332.1]; Ecym_2667 (fragment) [AET38377.1]; Ecym_7284 (fragment) [AET41123.1]
GT2 (4): Ecym_2162 [AET37914.1]; Ecym_2814 [AET38510.1]; Ecym_3606 [AET39069.1]; Ecym_6436 [AET40807.1]
GT3 (1): Ecym_1276 [AET37517.1]
GT4 (3): Ecym_2197 [AET37946.1]; Ecym_2369 [AET38102.1]; Ecym_3304 [AET38795.1]
GT8 (1): Ecym_5197 [AET39968.1]
GT15 (5): Ecym_1181 [AET37431.1]; Ecym_2558 [AET38277.1]; Ecym_5194 [AET39965.1]; Ecym_5352 [AET40111.1]; Ecym_7035 [AET40891.1]
GT20 (3): Ecym_2691 [AET38400.1]; Ecym_3442 [AET38927.1]; Ecym_5551 [AET40291.1]
GT21 (1): Ecym_4636 [AET39659.1]
GT22 (4): Ecym_2496 [AET38218.1]; Ecym_3374 [AET38861.1]; Ecym_4547 [AET39582.1]; Ecym_6468 [AET40839.1]
GT24 (1): Ecym_5056 [AET39847.1]
GT32 (2): Ecym_1409 [AET37637.1]; Ecym_3615 [AET39076.1]
GT33 (1): Ecym_3466 [AET38949.1]
GT34 (2): Ecym_8123 [AET41414.1]; Ecym_1397 [AET37627.1]
GT35 (1): Ecym_1218 [AET37465.1]
GT39 (5): Ecym_5145 [AET39922.1]; Ecym_3208 [AET38706.1]; Ecym_5615 [AET40351.1]; Ecym_7356 [AET41184.1]; Ecym_7372 [AET41198.1]
GT48 (2): Ecym_2089 (fragment) [AET37842.1]; Ecym_6156 [AET40546.1]
GT50 (1): Ecym_8267 [AET41549.1]
GT57 (2): Ecym_3027 [AET38542.1]; Ecym_4051 [AET39132.1]
GT58 (1): Ecym_7147 [AET40996.1]
GT59 (1): Ecym_2078 [AET37834.1]
GT62 (3): Ecym_2550 [AET38270.1]; Ecym_3573 [AET39043.1]; Ecym_4613 [AET39642.1]
GT66 (1): Ecym_1435 [AET37662.1]
GT71 (3): Ecym_3545 [AET39019.1]; Ecym_5314 [AET40075.1]; Ecym_8128 [AET41419.1]
GT76 (1): Ecym_5301 [AET40063.1]
CE4 (1): Ecym_8373 [AET41644.1]
CBM18+GH16 (1): Ecym_8071 [AET41367.1]
CBM21 (1): Ecym_4344 [AET39405.1]
CBM48 (2): Ecym_1210 [AET37457.1]; Ecym_6415 [AET40787.1]
CBM48+GH13 (1): Ecym_1347 [AET37581.1]